Pathway: Homologous recombination - Novosphingobium ginsenosidimutans
KEGG pathway ngf03440
Organism: Novosphingobium ginsenosidimutans (Prokaryotes > Bacteria > Alphaproteobacteria > Novosphingobium)
Genes are placed on KEGG's reference pathway by orthology. The organism may not use every step.
Class: Genetic Information Processing > Replication and repair

Homologous recombination (HR) is essential for the accurate repair of DNA double-strand breaks (DSBs), potentially lethal lesions. HR takes place in the late S-G2 phase of the cell cycle and involves the generation of a single-stranded region of DNA, followed by strand invasion, formation of a Holliday junction, DNA synthesis using the intact strand as a template, branch migration and resolution. It is investigated that RecA/Rad51 family proteins play a central role. The breast cancer susceptibility protein Brca2 and the RecQ helicase BLM (Bloom syndrome mutated) are tumor suppressors that maintain genome integrity, at least in part, through HR.

Genes
* recJ (FRF71_12125): single-stranded-DNA-specific exonuclease RecJ [K07462; EC 3.1.-.-]
* ssb (FRF71_09490): single-stranded DNA-binding protein [K03111]
* recF (FRF71_02080): DNA replication/repair protein RecF [K03629]
* FRF71_01025: DNA recombination protein RecO [K03584]
* recR (FRF71_14860): recombination protein RecR [K06187]
* recA (FRF71_00250): recombinase RecA [K03553]
* polA (FRF71_07275): DNA polymerase I [K02335; EC 2.7.7.7]
* ruvA (FRF71_04370): Holliday junction branch migration protein RuvA [K03550]
* ruvB (FRF71_04365): Holliday junction branch migration DNA helicase RuvB [K03551; EC 5.6.2.4]
* ruvC (FRF71_04380): crossover junction endodeoxyribonuclease RuvC [K01159; EC 3.1.21.10]
* recG (FRF71_12485): ATP-dependent DNA helicase RecG [K03655; EC 5.6.2.4]
* dnaE (FRF71_00435): DNA polymerase III subunit alpha [K02337; EC 2.7.7.7]
* FRF71_10470: DNA polymerase III subunit beta [K02338; EC 2.7.7.7]
* FRF71_12410: DNA polymerase III subunit gamma/tau [K02343; EC 2.7.7.7]
* FRF71_08160: DNA polymerase III subunit delta [K02340; EC 2.7.7.7]
* FRF71_13545: DNA polymerase III subunit delta' [K02341; EC 2.7.7.7]
* dnaQ (FRF71_06100): DNA polymerase III subunit epsilon [K02342; EC 2.7.7.7]
* FRF71_00735: DNA polymerase III subunit chi [K02339; EC 2.7.7.7]
* FRF71_14525: primosomal protein N' [K04066; EC 5.6.2.4]
